A KEGG organism pathway
Organism: Anaerocolumna sedimenticola (Prokaryotes > Bacteria > Clostridia > Anaerocolumna)
Genes are placed on KEGG's reference pathway by orthology. The organism may not use every step.

Genes
- Ana3638_02260: cell wall hydrolase [K01448; EC 3.5.1.28]
- Ana3638_03145: hypothetical protein [K01448; EC 3.5.1.28]
- Ana3638_04205: N-acetylmuramoyl-L-alanine amidase [K01448; EC 3.5.1.28]
- Ana3638_07110: cell wall hydrolase [K01448; EC 3.5.1.28]
- Ana3638_14125: N-acetylmuramoyl-L-alanine amidase [K01448; EC 3.5.1.28]
- Ana3638_17290: hypothetical protein [K01448; EC 3.5.1.28]
- Ana3638_19460: cell wall hydrolase [K01448; EC 3.5.1.28]
- Ana3638_02040: L,D-transpeptidase family protein [K19236]
- Ana3638_01915: PDZ domain-containing protein [K04771; EC 3.4.21.107]
- Ana3638_02495: hypothetical protein [K04771; EC 3.4.21.107]
- Ana3638_06810: PDZ domain-containing protein [K04771; EC 3.4.21.107]
- Ana3638_07105: trypsin-like serine protease [K04771; EC 3.4.21.107]
- Ana3638_20075: trypsin-like serine protease [K04771; EC 3.4.21.107]

Name of this pathway: Cationic antimicrobial peptide (CAMP) resistance - Anaerocolumna sedimenticola
KEGG pathway anr01503
Class: Human Diseases > Drug resistance: antimicrobial

Cationic antimicrobial peptides (CAMPs) play an important role in host defense against microbial infection and are key components of the innate immune response. These are found among all classes of life ranging from prokaryotes to humans. In addition to the natural peptides, thousands of synthetic variants have been produced. CAMPs weaken the integrity of the bacterial inner and outer membranes and subsequently kill bacterial cells. On the other hand, bacteria have developed a number of mechanisms against CAMPs. These resistance mechanisms include decreased affinity to CAMPs by substitution of anionic cell surface constituents with cationic molecules; biosynthesis and crosslinking of cell envelope components; external trapping mechanisms that bind or neutralize the CAMPs by direct secretion of proteins, or the release of CAMPs binding molecules from the host cell surface; membrane efflux pumps; and production of peptidases.
